L-leucine biosynthesis in Radiobacillus deserti

Class: Amino-acid biosynthesis. Proteins placed by automatic annotation (unreviewed entries).

Sub-pathway: L-leucine from 3-methyl-2-oxobutanoate
Step 1 of 4: 2-isopropylmalate synthase (EC 2.3.3.13). Genes: leuA (FN924_07320, A0A516KEZ9)
  3-methyl-2-oxobutanoate + acetyl-CoA + H2O = (2S)-2-isopropylmalate + CoA + H(+) [RHEA:21524]
Step 2 of 4: 3-isopropylmalate dehydratase (EC 4.2.1.33). Genes: leuD (FN924_07305, A0A516KF15), leuC (FN924_07310, A0A516KF33)
  (2R,3S)-3-isopropylmalate = (2S)-2-isopropylmalate [RHEA:32287]
Step 3 of 4: 3-isopropylmalate dehydrogenase (EC 1.1.1.85). Genes: leuB (FN924_07315, A0A516KF08)
  (2R,3S)-3-isopropylmalate + NAD(+) = 4-methyl-2-oxopentanoate + CO2 + NADH [RHEA:32271]
Step 4 of 4: branched-chain-amino-acid transaminase (EC 2.6.1.42). Genes: FN924_09140 (A0A516KG54)
  L-isoleucine + 2-oxoglutarate = (S)-3-methyl-2-oxopentanoate + L-glutamate [RHEA:24801]
  L-leucine + 2-oxoglutarate = 4-methyl-2-oxopentanoate + L-glutamate [RHEA:18321]
  L-valine + 2-oxoglutarate = 3-methyl-2-oxobutanoate + L-glutamate [RHEA:24813]
Step 4 of 4: branched-chain-amino-acid transaminase (EC 2.6.1.42). Genes: ilvE (FN924_07345, A0A516KF91)
  L-valine + 2-oxoglutarate = 3-methyl-2-oxobutanoate + L-glutamate [RHEA:24813]
  L-isoleucine + 2-oxoglutarate = (S)-3-methyl-2-oxopentanoate + L-glutamate [RHEA:24801]
  L-leucine + 2-oxoglutarate = 4-methyl-2-oxopentanoate + L-glutamate [RHEA:18321]
